# RNA degradation - Gemmatirosa kalamazoonensis
KEGG pathway gba03018
Organism: Gemmatirosa kalamazoonensis (Prokaryotes > Bacteria > Gemmatimonadota > Gemmatirosa)
Derived from the reference map by orthology, which does not show that the pathway is active here.
Class: Genetic Information Processing > Folding, sorting and degradation

The correct processing, quality control and turnover of cellular RNA molecules are critical to many aspects in the expression of genetic information. In eukaryotes, two major pathways of mRNA decay exist and both pathways are initiated by poly(A) shortening of the mRNA. In the 5' to 3' pathway, this is followed by decapping which then permits the 5' to 3' exonucleolytic degradation of transcripts. In the 3' to 5' pathway, the exosome, a large multisubunit complex, plays a key role. The exosome exists in archaeal cells, too. In bacteria, endoribonuclease E, a key enzyme involved in RNA decay and processing, organizes a protein complex called degradosome. RNase E or R interacts with the phosphate-dependent exoribonuclease polynucleotide phosphorylase, DEAD-box helicases, and additional factors in the RNA-degrading complex.

[Genes]
- J421_3011: Enolase [K01689; EC 4.2.1.11]
- J421_3401: Polyribonucleotide nucleotidyltransferase [K00962; EC 2.7.7.8]
- J421_4258: DEAD/DEAH box helicase domain protein [K11927; EC 5.6.2.7]
- J421_4442: DEAD/DEAH box helicase domain protein [K11927; EC 5.6.2.7]
- J421_0996: ribonuclease II [K12573; EC 3.1.13.1]
- J421_1706: DEAD/DEAH box helicase domain protein [K05592; EC 5.6.2.7]
- J421_0079: ATP-dependent DNA helicase, RecQ family [K03654; EC 5.6.2.4]
- J421_3341: ATP-dependent DNA helicase, RecQ family [K03654; EC 5.6.2.4]
- J421_2340: transcription termination factor Rho [K03628]
- J421_2622: transcription termination factor Rho [K03628]
- J421_3441: 2',3'-cyclic-nucleotide 2'-phosphodiesterase [K18682; EC 3.1.-.-]
- J421_3848: Chaperone protein dnaK [K04043]
- J421_3164: 60 kDa chaperonin [K04077; EC 5.6.1.7]
- J421_6148: 60 kDa chaperonin [K04077; EC 5.6.1.7]
- J421_3844: Polyphosphate kinase [K00937; EC 2.7.4.1]
